MapMan bin: Vesicle trafficking > endocytic trafficking > ESCRT-mediated sorting > VPS4-VTA1 ESCRT-disassembly complex > regulatory component VTA1
Species: Zostera marina
Database: MapMan bin assignment (PLAZA 5.0)
Identifier: 22.4.1.4.2
Parent bin: Vesicle trafficking > endocytic trafficking > ESCRT-mediated sorting > VPS4-VTA1 ESCRT-disassembly complex

Genes assigned to this bin (3):
- Zosma03g08850
- Zosma01g37660
- Zosma03g08840
